Nucleotide metabolism > pyrimidines > catabolism > pseudouridine catabolic pathway > pseudouridine kinase (PUKI)
Zoysia japonica ssp. nagirizaki, MapMan bin assignment (PLAZA 5.0)

Identifier: 6.2.4.7.1
Parent bin: Nucleotide metabolism > pyrimidines > catabolism > pseudouridine catabolic pathway

Genes assigned to this bin (1):
- Zjn_sc00012.1.g02060.1.sm.mkhc
